A KEGG organism pathway
Organism: Cytobacillus dafuensis (Prokaryotes > Bacteria > Bacilli > Cytobacillus)
The steps and any description are KEGG's general ones. This genome's genes are matched to them by orthology.
Only part of this genome's gene assignments is listed here.

[Reactions]
- D-Glucose 1-phosphate => dTDP-glucose. dTTP + D-Glucose 1-phosphate <=> Diphosphate + dTDP-glucose (R02328, EC 2.7.7.24). Catalysed by glucose-1-phosphate thymidylyltransferase: rfbA (FSZ17_02355).

This pathway is Acarbose and validamycin biosynthesis - Cytobacillus dafuensis.
KEGG pathway bda00525
Class: Metabolism > Biosynthesis of other secondary metabolites
